EMBL GEMs Streptomyces glaucescens GLA O: Exchange and demand reactions
Organism: Streptomyces glaucescens GLA O
214 reactions.

Boundary reactions, extracellular space, both ways: D-Glucose; H2O; 2',3'-Cyclic AMP; 2',3'-Cyclic CMP; 2',3'-Cyclic GMP; 2',3'-Cyclic UMP; 2-Dehydro-D-gluconate; H+; 2 Hydroxymethyl phenol; 2-Phosphoglycolate; L-Leucine; 3'-AMP; 3'-cmp; 3'-GMP; 3'-UMP; 4-Hydroxybenzaldehyde; L-Alanine; Chloride; Dextrin; Starch; L-Arabinose; L Arabinitol; 4-Aminobutanoate; Acetoacetate; Acetaldehyde; Acetate; Choline; N-Acetylneuraminate; Phosphate; R Acetoin; Acetyl-cystine-bimane; Adenosine; Inosine; Ammonium; Adenine; Acetamide; L-Malate; D-Alanyl-D-alanine; L-Asparagine; D-Alanine; L-Glutamine; Glycine; L-Serine; L-Threonine; L-Arginine; Allantoin; AMP; Cys-Gly; Maltose; D Arabinose; Fe3+; Arbutin; L-Lysine; Ornithine; L-Ascorbate; L-Aspartate; Arsenite; Arsenate; Potassium; L-Proline; Beta-Alanine; Cellobiose; Methanol; Alpha Methyl D glucoside; Beta Methylglucoside; Bimane; Butanesulfonate; Butanesulfonate; Butyrate (n-C4:0); Benzaldehyde; Benzoate; Calcium; Cellulose (n=4 repeating units); N,N'-diacetylchitobiose; Citrate; Magnesium; Mn2+; Co2+; Zinc; Succinate; Formate; CMP; CO2; Core oligosaccharide lipid A; L-Carnitine; Cytosine; Cu2+; Cu+; O2; L-Glutamate; Cytidine; Diacetyl; Deoxyadenosine; DAMP; Decanoate (n-C10:0); DCMP; Deoxycytidine; 2-Dehydro-3-deoxy-D-gluconate; DGMP; Deoxyguanosine; Deoxyribose; D-Serine; DTMP; Celluose (n=500 repeating units, beta-1,4 glc); D-Galacturonate; Ethanolamine; Ethanesulfonate; Ethanesulfonate; Ethanol; H2; Fe2+; Enterochelin; D-Fructose; Fumarate; D-Galactose; Reduced glutathione; D-Gluconate; D Gluconate; D-Glucarate; D-Glucuronate; Beta-1,3/1,4-glucan (Barley, n=1500, Glc beta1->3,4 Glc); Beta-1,3/1,4-glucan (Barley, n=6, Glc beta1->3,4 Glc); Beta-1,3/1,4-glucan (Barley, n=4, Glc beta1->3,4 Glc); Glycerol 3-phosphate; D-Glyceraldehyde; Glycine betaine; Glycerol; GMP; Guanosine; Guanine; Hydrogen sulfide; 3-hydroxycinnamic acid; Hexanesulfonate; L-Histidine; 4-Hydroxyphenylacetate; 3-(3-hydroxy-phenyl)propionate; Hydroquinone; Hypoxanthine; Taurine; Isocitrate; L-Isoleucine; IMP; Myo-Inositol; Isethionic acid; Isethionate; KDO(2)-lipid IV(A); Alpha L Arabinan; Lactose; L-Cysteate; L-Lactate.

Boundary reactions, extracellular space, both ways: Laminaribiose; Laminarin (n=30 repeat units, beta -1,3 glc); Maltoheptaose; Mannotetraose; Two linked disacharide pentapeptide murein units (uncrosslinked, middle of chain); Two disacharide linked murein units, pentapeptide crosslinked tetrapeptide (A2pm->D-ala) (middle of chain); Two disacharide linked murein units, pentapeptide corsslinked tripeptide (A2pm->A2pm) (middle of chain); Three linked disacharide pentapeptide murein units (uncrosslinked, middle of chain); Three disacharide linked murein units (pentapeptide crosslinked tetrapeptide (A2pm->D-ala) tetrapeptide corsslinked tetrapeptide (A2pm->D-ala)) (middle of chain); Two disacharide linked murein units, tetrapeptide corsslinked tetrapeptide (A2pm->D-ala) (middle of chain); Three disacharide linked murein units (tetrapeptide crosslinked tetrapeptide (A2pm->D-ala) & tetrapeptide corsslinked tetrapeptide (A2pm->D-ala)) (middle of chain); Two linked disacharide pentapeptide and tetrapeptide murein units (uncrosslinked, middle of chain); Two linked disacharide tetrapeptide murein units (uncrosslinked, middle of chain); Two linked disacharide tetrapeptide and tripeptide murein units (uncrosslinked, middle of chain); Two linked disacharide pentapeptide and tripeptide murein units (uncrosslinked, middle of chain); L-Methionine; Undecaprenyl-diphospho-N-acetylmuramoyl-(N-acetylglucosamine)-L-ala-D-glu-meso-2,6-diaminopimeloyl-D-ala-D-ala; Undecaprenyl diphosphate; Methanesulfonate; NMN; Nitrite; UMP; Nitrate; Nitric oxide; Undecaprenyl diphosphate galactose-rhamnose-mannose-abequose-acetyl; Octanoate (n-C8:0); Phenylacetic acid; Phthiocerol dimycocerosate A (Mtb); (R)-Pantothenate; Propionate (n-C3:0); Phosphonate; Psicoselysine; Putrescine; Pyruvate; Sulfate; Urate; L-Valine; Raffinose; Spermidine; Urea; D-Ribose; L-Rhamnose; Salmochelin-S4; Salicin; D-Sorbitol; Shikimate; Sulfoacetate; Sulfoacetate; D-tartrate; Toluene; Uracil; Xanthine; Xanthosine 5'-phosphate; Xanthosine; Xylan (12 backbone units, 3 glcur side chain); Xylan (4 backbone units, 1 glcur side chain); Xylan (8 backbone units, 2 glcur side chain); Xylotriose; D-Xylose; Xylobiose.

Boundary reactions, cytosol, leaves the system: 4-Hydroxy-benzyl alcohol; 5'-deoxyribose; Heme O; Siroheme.